Ubiquinone biosynthesis in Pseudomonas putida KT2440

Genome GCF_000007565.2 (Gammaproteobacteria); 8 of 9 orthologous groups present.

- UbiC, Chorismate lyase (COG3161; EC 4.1.3.40): PP_RS27695 (WP_010955810.1, 185 aa)
  chorismate = 4-hydroxybenzoate + pyruvate
- UbiA, 4-hydroxybenzoate polyprenyltransferase (COG0382; EC 2.5.1.39): PP_RS27700 (WP_004575206.1, 296 aa)
  an all-trans-polyprenyl diphosphate + 4-hydroxybenzoate = a 4-hydroxy-3-(all-trans-polyprenyl)benzoate + diphosphate
- UbiD, 3-polyprenyl-4-hydroxybenzoate decarboxylase catalytic subunit (COG0043; EC 4.1.1.98): PP_RS27165 (WP_003253663.1, 488 aa)
  a 4-hydroxy-3-(all-trans-polyprenyl)benzoate + H(+) = a 2-(all-trans-polyprenyl)phenol + CO2
- UbiX, 3-polyprenyl-4-hydroxybenzoate decarboxylase partner subunit (COG0163; EC 2.5.1.129): PP_RS02895 (WP_003255348.1, 209 aa)
  dimethylallyl phosphate + FMNH2 = prenylated FMNH2 + phosphate
- UbiH, 2-polyprenyl-6-methoxyphenol hydroxylase (COG0654; EC 1.14.13.240): PP_RS16675 (WP_010954084.1, 374 aa), PP_RS18385 (WP_010954394.1, 395 aa), PP_RS20515 (WP_010954763.1, 382 aa), PP_RS27075 (WP_164721831.1, 405 aa), PP_RS27085 (WP_010955723.1, 399 aa)
  a 2-(all-trans-polyprenyl)phenol + NADPH + O2 + H(+) = a 3-(all-trans-polyprenyl)benzene-1,2-diol + NADP(+) + H2O
- AarF, Probable protein kinase of UbiI (COG0661): PP_RS26150 (WP_049587492.1, 540 aa)
- UbiG, 2-polyprenyl-6-hydroxyphenol methylase (COG2227; EC 2.1.1.222): PP_RS03045 (WP_010951851.1, 249 aa), PP_RS09070 (WP_003252662.1, 232 aa), PP_RS09145 (WP_049587265.1, 1603 aa), PP_RS13340 (WP_049587171.1, 222 aa), PP_RS20435 (WP_003251085.1, 273 aa)
  a 3-(all-trans-polyprenyl)benzene-1,2-diol + S-adenosyl-L-methionine = a 2-methoxy-6-(all-trans-polyprenyl)phenol + S-adenosyl-L-homocysteine + H(+)
- COQ7, Demethoxyubiquinone hydroxylase (COG2941; EC 1.14.99.60): PP_RS02245 (WP_010951761.1, 215 aa)
  a 5-methoxy-2-methyl-3-(all-trans-polyprenyl)benzene-1,4-diol + AH2 + O2 = a 3-demethylubiquinol + A + H2O
Not found in this genome: COQ4 (COG5031)
